L-isoleucine biosynthesis in Alteromonas marina

Class: Amino-acid biosynthesis. Proteins placed by automatic annotation (unreviewed entries).

Sub-pathway: 2-oxobutanoate from L-threonine
Step 1 of 1: threonine ammonia-lyase (EC 4.3.1.19). Genes: ilvA (RJ41_12635, A0A0B3Z0U6)
  L-threonine = 2-oxobutanoate + NH4(+) [RHEA:22108]

Sub-pathway: L-isoleucine from 2-oxobutanoate
Step 1 of 4: acetolactate synthase (EC 2.2.1.6). Genes: RJ41_08310 (A0A0B3Y8B1), ilvH (RJ41_08315, A0A0B3Z601)
  2 pyruvate + H(+) = (2S)-2-acetolactate + CO2 [RHEA:25249]
Step 2 of 4: ketol-acid reductoisomerase (NADP(+)) (EC 1.1.1.86); ketol-acid reductoisomerase [NAD(P)(+)] (EC 1.1.1.383). Genes: ilvC (RJ41_12610, A0A0B3XR44)
  (2R)-2,3-dihydroxy-3-methylbutanoate + NADP(+) = (2S)-2-acetolactate + NADPH + H(+) [RHEA:22068]
  (2R,3R)-2,3-dihydroxy-3-methylpentanoate + NADP(+) = (S)-2-ethyl-2-hydroxy-3-oxobutanoate + NADPH + H(+) [RHEA:13493]
Step 3 of 4: dihydroxy-acid dehydratase (EC 4.2.1.9). Genes: ilvD (RJ41_12630, A0A0B3Y3I7)
  (2R,3R)-2,3-dihydroxy-3-methylpentanoate = (S)-3-methyl-2-oxopentanoate + H2O [RHEA:27694]
  (2R)-2,3-dihydroxy-3-methylbutanoate = 3-methyl-2-oxobutanoate + H2O [RHEA:24809]
Step 4 of 4: branched-chain-amino-acid transaminase (EC 2.6.1.42). Genes: RJ41_04990 (A0A0B3YCJ2)
  L-valine + 2-oxoglutarate = 3-methyl-2-oxobutanoate + L-glutamate [RHEA:24813]
  L-leucine + 2-oxoglutarate = 4-methyl-2-oxopentanoate + L-glutamate [RHEA:18321]
  L-isoleucine + 2-oxoglutarate = (S)-3-methyl-2-oxopentanoate + L-glutamate [RHEA:24801]
